L-leucine degradation in Salix dunnii

Class: Amino-acid degradation. Proteins placed by automatic annotation (unreviewed entries).

Sub-pathway: (S)-3-hydroxy-3-methylglutaryl-CoA from 3-isovaleryl-CoA
Step 2 of 3: methylcrotonoyl-CoA carboxylase (EC 6.4.1.4). Genes: SADUNF_Sadunf09G0081500 (A0A835JR14)
  3-methylbut-2-enoyl-CoA + hydrogencarbonate + ATP = 3-methyl-(2E)-glutaconyl-CoA + ADP + phosphate + H(+) [RHEA:13589]
